Organism: Bombus impatiens. Proteins placed by automatic annotation (unreviewed entries).

Sub-pathway: malonyl-CoA from acetyl-CoA
Step 1 of 1: biotin carboxylase (EC 6.3.4.14); acetyl-CoA carboxylase (EC 6.4.1.2). Genes: LOC100743401 (A0A6P3V3A7)
  N(6)-biotinyl-L-lysyl-[protein] + hydrogencarbonate + ATP = N(6)-carboxybiotinyl-L-lysyl-[protein] + ADP + phosphate + H(+) [RHEA:13501]
  hydrogencarbonate + acetyl-CoA + ATP = malonyl-CoA + ADP + phosphate + H(+) [RHEA:11308]

Pathway: malonyl-CoA biosynthesis (lipid metabolism) in Bombus impatiens.
